Organism: Oryza sativa ssp. japonica
Source: MapMan bin assignment (PLAZA 5.0)

Scaffold nucleoporin (1):
LOC4328655

Scaffold nucleoporin (1):
Os10g0154600

Scaffold nucleoporin (1):
- LOC4340842 (nuclear pore complex protein NUP155)

Scaffold nucleoporin (1):
LOC4330862

MapMan bin: Protein translocation > nucleus > nucleocytoplasmic transport > nuclear pore complex (NPC) > inner ring
Identifier: 23.5.1.1.2
Parent bin: Protein translocation > nucleus > nucleocytoplasmic transport > nuclear pore complex (NPC)
Child terms with annotated genes: Protein translocation > nucleus > nucleocytoplasmic transport > nuclear pore complex (NPC) > inner ring > scaffold nucleoporin (NUP205) (1); Protein translocation > nucleus > nucleocytoplasmic transport > nuclear pore complex (NPC) > inner ring > scaffold nucleoporin (NUP188) (1); Protein translocation > nucleus > nucleocytoplasmic transport > nuclear pore complex (NPC) > inner ring > scaffold nucleoporin (NUP155) (1); Protein translocation > nucleus > nucleocytoplasmic transport > nuclear pore complex (NPC) > inner ring > scaffold nucleoporin (CPR5) (1)
